Vitamin B6 metabolism - Anopheles nili
KEGG pathway anil00750
Organism: Anopheles nili (Eukaryotes > Animals > Insects > Diptera)
The steps and any description are KEGG's general ones. This genome's genes are matched to them by orthology.
Only part of this genome's gene assignments is listed here.
Class: Metabolism > Metabolism of cofactors and vitamins

Reactions
* 2-Oxo-3-hydroxy-4-phosphobutanoate <=> O-Phospho-4-hydroxy-L-threonine. O-Phospho-4-hydroxy-L-threonine + 2-Oxoglutarate <=> 2-Oxo-3-hydroxy-4-phosphobutanoate + L-Glutamate (R05085, EC 2.6.1.52). Catalysed by phosphoserine aminotransferase: 128722203.
* Pyridoxine phosphate => Pyridoxal phosphate. Pyridoxine phosphate + Oxygen <=> Hydrogen peroxide + Pyridoxal phosphate (R00278, EC 1.4.3.5). Catalysed by pyridoxamine 5'-phosphate oxidase: 128721589.
* Pyridoxal => Pyridoxal phosphate. ATP + Pyridoxal <=> ADP + Pyridoxal phosphate (R00174, EC 2.7.1.35). Catalysed by pyridoxine kinase: 128723344.
* Pyridoxal phosphate => Pyridoxal. Pyridoxal phosphate + H2O <=> Pyridoxal + Orthophosphate (R00173, EC 3.1.3.74). Catalysed by pyridoxal phosphate phosphatase PHOSPHO2: 128732200.
* Pyridoxine <=> Pyridoxal. Pyridoxine + Oxygen <=> Pyridoxal + Hydrogen peroxide (R01711, EC 1.4.3.5). Catalysed by pyridoxamine 5'-phosphate oxidase: 128721589.
* Pyridoxine => Pyridoxine phosphate. ATP + Pyridoxine <=> ADP + Pyridoxine phosphate (R01909, EC 2.7.1.35). Catalysed by pyridoxine kinase: 128723344.
* Pyridoxine phosphate => Pyridoxine. Pyridoxine + Orthophosphate <=> Pyridoxine phosphate + H2O (R01911, EC 3.1.3.74). Catalysed by pyridoxal phosphate phosphatase PHOSPHO2: 128732200.
* Pyridoxamine phosphate => Pyridoxal phosphate. Pyridoxamine phosphate + H2O + Oxygen <=> Pyridoxal phosphate + Ammonia + Hydrogen peroxide (R00277, EC 1.4.3.5). Catalysed by pyridoxamine 5'-phosphate oxidase: 128721589.
* Pyridoxamine <=> Pyridoxal. Pyridoxamine + H2O + Oxygen <=> Pyridoxal + Ammonia + Hydrogen peroxide (R01710, EC 1.4.3.5). Catalysed by pyridoxamine 5'-phosphate oxidase: 128721589.
* Pyridoxamine => Pyridoxamine phosphate. ATP + Pyridoxamine <=> ADP + Pyridoxamine phosphate (R02493, EC 2.7.1.35). Catalysed by pyridoxine kinase: 128723344.
* Pyridoxamine phosphate => Pyridoxamine. Pyridoxamine + Orthophosphate <=> Pyridoxamine phosphate + H2O (R02494, EC 3.1.3.74). Catalysed by pyridoxal phosphate phosphatase PHOSPHO2: 128732200.
